Organism: Thioflavicoccus mobilis 8321, genome GCF_000327045.1 (Gammaproteobacteria); 8 of 9 orthologous groups of one pathway present.

- SecA, Preprotein translocase subunit SecA (COG0653): THIMO_RS17410 (WP_015282446.1, 940 aa)
- SecB, Preprotein translocase subunit SecB (COG1952): THIMO_RS17450 (WP_015282454.1, 156 aa)
- SecE, Preprotein translocase subunit SecE (COG0690): THIMO_RS13695 (WP_015281709.1, 125 aa)
- SecG, Protein translocase subunit SecG (COG1314): THIMO_RS02780 (WP_015279577.1, 143 aa)
- SecY, Preprotein translocase subunit SecY (COG0201): THIMO_RS13530 (WP_015281676.1, 450 aa)
- Srp, Signal recognition particle GTPase Srp/Ffh (COG0541): THIMO_RS02425 (WP_015279515.1, 463 aa)
- FtsY, Signal recognition particle GTPase FtsY (COG0552): THIMO_RS17200 (WP_015282403.1, 381 aa)
- YidC, Membrane protein insertase Oxa1/YidC/SpoIIIJ (COG0706): THIMO_RS17595 (WP_015282483.1, 546 aa)
Not found in this genome: Oxa1 (COG1422)

Pathway or system: Sec pathway.
